S-adenosyl-L-methionine biosynthesis in Mesobacillus subterraneus

Class: Amino-acid biosynthesis. Proteins placed by automatic annotation (unreviewed entries).

Sub-pathway: S-adenosyl-L-methionine from L-methionine
Step 1 of 1: methionine adenosyltransferase (EC 2.5.1.6). Genes: metK (UB32_15620, A0A0D6Z680)
  L-methionine + ATP + H2O = S-adenosyl-L-methionine + phosphate + diphosphate [RHEA:21080]
